Organism: Jiangella anatolica. Proteins placed by automatic annotation (unreviewed entries).

Sub-pathway: isocitrate from oxaloacetate
Step 1 of 2: citrate synthase (unknown stereospecificity) (EC 2.3.3.16); citrate (Si)-synthase (EC 2.3.3.1). Genes: C1I92_12450 (A0A2W2BSJ4), C1I92_04825 (A0A2W2CB74)
  oxaloacetate + acetyl-CoA + H2O = citrate + CoA + H(+) [RHEA:16845]
Step 2 of 2: aconitate hydratase (EC 4.2.1.3). Genes: acnA (C1I92_22920, A0A2W2BYF9)
  citrate = D-threo-isocitrate [RHEA:10336]

Sub-pathway: succinyl-CoA from 2-oxoglutarate (dehydrogenase route)
Step 1 of 1: dihydrolipoyllysine-residue succinyltransferase (EC 2.3.1.61); oxoglutarate dehydrogenase (succinyl-transferring) (EC 1.2.4.2). Genes: kgd (C1I92_31185, A0A2W2BGL1)
  N(6)-[(R)-dihydrolipoyl]-L-lysyl-[protein] + succinyl-CoA = N(6)-[(R)-S(8)-succinyldihydrolipoyl]-L-lysyl-[protein] + CoA [RHEA:15213]
  N(6)-[(R)-lipoyl]-L-lysyl-[protein] + 2-oxoglutarate + H(+) = N(6)-[(R)-S(8)-succinyldihydrolipoyl]-L-lysyl-[protein] + CO2 [RHEA:12188]

Sub-pathway: succinate from succinyl-CoA (ligase route)
Step 1 of 1: succinate--CoA ligase (ADP-forming) (EC 6.2.1.5); succinate--CoA ligase (GDP-forming) (EC 6.2.1.4). Genes: sucC (C1I92_04750, A0A2W2BE96), sucD (C1I92_04755, A0A2W2CIS1)
  succinate + ATP + CoA = succinyl-CoA + ADP + phosphate [RHEA:17661]
  GTP + succinate + CoA = succinyl-CoA + GDP + phosphate [RHEA:22120]

Sub-pathway: fumarate from succinate (eukaryal route)
Step 1 of 1: succinate dehydrogenase (EC 1.3.5.1). Genes: C1I92_28245 (A0A2W2B213)
  a quinone + succinate = fumarate + a quinol [RHEA:40523]

Sub-pathway: (S)-malate from fumarate
Step 1 of 1: fumarate hydratase (EC 4.2.1.2). Genes: aspA (C1I92_21405, A0A2W2B5Q6)
  (S)-malate = fumarate + H2O [RHEA:12460]

Not placed at a step:
Other members. Genes: C1I92_12960 (A0A2W2B7U7), C1I92_32185 (A0A2W2BSS4), C1I92_12445 (A0A2W2CTC3)

Pathway: tricarboxylic acid cycle (carbohydrate metabolism) in Jiangella anatolica.
